glutaminyl-tRNAgln biosynthesis via transamidation

Organism: Eutrema salsugineum
Source: EsalsugineumCyc enzyme list, placed on PMN pathways by enzyme name (computationally predicted pathway/genome database)

Identifier: PWY-5921
Pathway class: Aminoacyl-tRNA Charging
Linked pathways: L-glutamate -> L-glutamate Biosynthesis
Evidence in the reference record: computational

Summary (from the reference record of this pathway):
The production of glutaminyl-tRNA-gln can occur in two different ways. In Gram-negative bacteria and in the cytosol of eukaryotic cells, there are separate tRNA synthetases for charging tRNAgln with L-glutamine and tRNAGlu with L-glutamate (see tRNA charging). However, Gram-positive bacteria (such as Bacillus subtilis), archaea and the chloroplasts and mitochondria of eukaryotic cells lack a synthetase for charging tRNAgln with L-glutamine (although in some protists and fungi, it is imported from the cytosol into mitochondria). This results in a misacylation of tRNAgln with L-glutamate by a nondiscriminating glutamyl-tRNAGlx synthetase. A second enzyme, glutamyl-tRNAGln amidotransferase, is used to transamidate the misacylated glutamyl-tRNA(gln) to glutaminyl-tRNA-gln. In [PMID 9342321] and in [PMID 18441100]). Other tRNA-dependent amino acid transformations have been reported for asparaginyl-tRNA, selenocysteinyl-tRNA and formylmethionyl-tRNA (reviewed in [PMID 9048478]).

Reactions in order:
1. a tRNAGln + L-glutamate + ATP => an L-glutamyl-[tRNAGln] + AMP + diphosphate (EC 6.1.1.24; RXN-9386)
   no enzyme is linked to this step in the database
2. ATP + an L-glutamyl-[tRNAGln] => a 5-phosphooxy-L-glutamyl-[tRNAGln] + ADP (RXN-20082)
   no enzyme is linked to this step in the database
3. L-glutamine + H2O => L-glutamate + ammonia + H+ (EC 3.5.1.38, 3.5.1.2; GLUTAMIN-RXN)
   enzyme: glutaminase, encoded by THHALV10002467M.G, THHALV10007135M.G, THHALV10014160M.G, THHALV10020355M.G, THHALV10024744M.G, THHALV10012414M.G, THHALV10014179M.G, THHALV10012903M.G, THHALV10028554M.G, THHALV10013088M.G, THHALV10026449M.G, THHALV10012425M.G, THHALV10012940M.G, THHALV10028903M.G, THHALV10003890M.G, THHALV10017969M.G, THHALV10003838M.G, THHALV10016409M.G, THHALV10024728M.G, THHALV10010235M.G, THHALV10025156M.G, THHALV10023408M.G, THHALV10018601M.G, THHALV10016134M.G, THHALV10006598M.G, THHALV10021182M.G
4. a 5-phosphooxy-L-glutamyl-[tRNAGln] + ammonium => an L-glutaminyl-[tRNAGln] + phosphate + H+ (RXN-20083)
   no enzyme is linked to this step in the database
   follows step 2

Genes (26): THHALV10002467M.G, THHALV10007135M.G, THHALV10014160M.G, THHALV10020355M.G, THHALV10024744M.G, THHALV10012414M.G, THHALV10014179M.G, THHALV10012903M.G, THHALV10028554M.G, THHALV10013088M.G, THHALV10026449M.G, THHALV10012425M.G, THHALV10012940M.G, THHALV10028903M.G, THHALV10003890M.G, THHALV10017969M.G, THHALV10003838M.G, THHALV10016409M.G, THHALV10024728M.G, THHALV10010235M.G, THHALV10025156M.G, THHALV10023408M.G, THHALV10018601M.G, THHALV10016134M.G, THHALV10006598M.G, THHALV10021182M.G
